Organism: Ectopseudomonas toyotomiensis. Proteins placed by automatic annotation (unreviewed entries).

Member: apolipoprotein N-acyltransferase (EC 2.3.1.269). Genes: lnt (SAMN05216177_107239, A0A1I5VGD7)
  N-terminal S-1,2-diacyl-sn-glyceryl-L-cysteinyl-[lipoprotein] + a glycerophospholipid = N-acyl-S-1,2-diacyl-sn-glyceryl-L-cysteinyl-[lipoprotein] + a 2-acyl-sn-glycero-3-phospholipid + H(+) [RHEA:48228]

Pathway: lipoprotein biosynthesis (N-acyl transfer) (protein modification) in Ectopseudomonas toyotomiensis.
